Pathway: Other glycan degradation - Amphiprion ocellaris (clown anemonefish)
KEGG pathway aoce00511
Organism: Amphiprion ocellaris (clown anemonefish) (Eukaryotes > Animals > Fishes > other Teleostei)
The steps and any description are KEGG's general ones. This genome's genes are matched to them by orthology.
Class: Metabolism > Glycan biosynthesis and metabolism

## Genes
* neu1 (111574985): sialidase-1 [K01186; EC 3.2.1.18]
* man2c1 (111587901): alpha-mannosidase 2C1 [K01191; EC 3.2.1.24]
* manba (111578755): beta-mannosidase [K01192; EC 3.2.1.25]
* gba1 (118471617): lysosomal acid glucosylceramidase [K01201; EC 3.2.1.45]
* 111572212: tissue alpha-L-fucosidase [K01206; EC 3.2.1.51]
* fuca2 (111578617): plasma alpha-L-fucosidase isoform X1 [K01206; EC 3.2.1.51]
* engase (111566682): cytosolic endo-beta-N-acetylglucosaminidase [K01227; EC 3.2.1.96]
* aga (111581517): N(4)-(beta-N-acetylglucosaminyl)-L-asparaginase [K01444; EC 3.5.1.26]
* glb1 (111567151): beta-galactosidase [K12309; EC 3.2.1.23]
* man2b1 (111569836): lysosomal alpha-mannosidase [K12311; EC 3.2.1.24]
* man2b2 (111573237): epididymis-specific alpha-mannosidase [K12312; EC 3.2.1.24]
* neu4 (111570419): sialidase-4 [K12357; EC 3.2.1.18]
* 111581250: sialidase-4-like [K12357; EC 3.2.1.18]
* 111584779: sialidase-3-like isoform X1 [K12357; EC 3.2.1.18]
* 111584784: sialidase-3-like isoform X1 [K12357; EC 3.2.1.18]
* 111587188: sialidase-4 [K12357; EC 3.2.1.18]
* hexb (111572860): beta-hexosaminidase subunit beta isoform X1 [K12373; EC 3.2.1.52]
* hexa (111575702): beta-hexosaminidase subunit alpha isoform X1 [K12373; EC 3.2.1.52]
* hexd (111570552): hexosaminidase D isoform X2 [K14459; EC 3.2.1.52]
* gba2 (111580210): non-lysosomal glucosylceramidase isoform X1 [K17108; EC 3.2.1.45]
